EMBL GEMs Acetobacterium dehalogenans DSM 11527: Threonine and Lysine Metabolism
Organism: Acetobacterium dehalogenans DSM 11527
14 reactions and 15 genes.
The model file names no subsystems; reactions are grouped by the subsystem or pathway that their identifiers have in BiGG, VMH, KEGG or MetaCyc, so a group may be only a fragment of its pathway.

1. Aspartate kinase, EC 2.7.2.4
   L-Aspartate + ATP <-> 4-Phospho-L-aspartate + ADP  (cytosol)
   Genes: WP_026393468.1 or WP_026396313.1

2. Aspartate-semialdehyde dehydrogenase, EC 1.2.1.11
   L-Aspartate 4-semialdehyde + NADP+ + Phosphate <-> 4-Phospho-L-aspartate + H+ + NADPH  (cytosol)
   Genes: WP_026396316.1

3. L-allo-threonine dehydrogenase, EC 1.1.1.381
   L-Allo-threonine + NADP+ <-> L-2-Amino-3-oxobutanoate + H+ + NADPH  (cytosol)

4. Homoserine dehydrogenase (NADPH), EC 1.1.1.3
   L-Homoserine + NADP+ <-> L-Aspartate 4-semialdehyde + H+ + NADPH  (cytosol)
   Genes: WP_035354913.1

5. Dihydrodipicolinate synthase
   L-Aspartate 4-semialdehyde + Pyruvate -> 2,3-Dihydrodipicolinate + H+ + 2 H2O  (cytosol)
   Genes: WP_026396315.1

6. Dihydrodipicolinate reductase (NADPH), EC 1.3.1.26
   2,3-Dihydrodipicolinate + H+ + NADPH -> NADP+ + 2,3,4,5-Tetrahydrodipicolinate  (cytosol)
   Genes: WP_026396314.1

7. Tetrahydrodipicolinate succinylase, EC 2.3.1.117
   H2O + Succinyl-CoA + 2,3,4,5-Tetrahydrodipicolinate -> CoA + N-Succinyl-2-L-amino-6-oxoheptanedioate  (cytosol)
   Genes: WP_026394785.1

8. Succinyldiaminopimelate transaminase, EC 2.6.1.17
   2-Oxoglutarate + N-Succinyl-LL-2,6-diaminoheptanedioate <-> L-Glutamate + N-Succinyl-2-L-amino-6-oxoheptanedioate  (cytosol)
   Genes: WP_026393840.1 or WP_026396246.1 or WP_035356330.1

9. Homoserine kinase, EC 2.7.1.39
   ATP + L-Homoserine -> ADP + H+ + O-Phospho-L-homoserine  (cytosol)
   Genes: WP_026393466.1

10. Threonine synthase, EC 4.2.3.1
   H2O + O-Phospho-L-homoserine -> Phosphate + L-Threonine  (cytosol)
   Genes: WP_026393467.1

11. Succinyl-diaminopimelate desuccinylase, EC 3.5.1.18
   H2O + N-Succinyl-LL-2,6-diaminoheptanedioate -> LL-2,6-Diaminoheptanedioate + Succinate  (cytosol)
   Genes: WP_026395636.1

12. Diaminopimelate epimerase, EC 5.1.1.7
   LL-2,6-Diaminoheptanedioate <-> Meso-2,6-Diaminoheptanedioate  (cytosol)

13. Diaminopimelate decarboxylase, EC 4.1.1.20
   Meso-2,6-Diaminoheptanedioate + H+ -> CO2 + L-Lysine  (cytosol)
   Genes: WP_026395553.1

14. Lysine decarboxylase, EC 4.1.1.18
   H+ + L-Lysine -> 1,5-Diaminopentane + CO2  (cytosol)
   Genes: WP_035355489.1